Organism: Arabidopsis halleri
Source: PlantRegMap (part 1 of 2)
Method: promoter scan with the factor's binding motif, no further support

Genes with the motif in their promoter (1962):
Araha.0018s0005, Araha.0027s0002, Araha.0028s0001, Araha.0028s0008, Araha.0034s0005, Araha.0059s0001, Araha.0070s0006, Araha.0086s0001, Araha.0091s0005, Araha.0100s0001, Araha.0118s0004, Araha.0129s0003, Araha.0129s0004, Araha.0132s0001, Araha.0132s0002, Araha.0138s0001, Araha.0138s0013, Araha.0138s0019, Araha.0138s0022, Araha.0138s0027, Araha.0138s0033, Araha.0138s0034, Araha.0173s0009, Araha.0173s0020, Araha.0214s0004,
Araha.0246s0001, Araha.0246s0002, Araha.0246s0003, Araha.0276s0002, Araha.0297s0009, Araha.0298s0001, Araha.0303s0009, Araha.0303s0011, Araha.0303s0012, Araha.0306s0006, Araha.0321s0003, Araha.0323s0001, Araha.0330s0006, Araha.0330s0011, Araha.0361s0005, Araha.0361s0008, Araha.0363s0004, Araha.0368s0005, Araha.0368s0007, Araha.0386s0006, Araha.0395s0011, Araha.0398s0002, Araha.0403s0001, Araha.0407s0006, Araha.0408s0003,
Araha.0420s0002, Araha.0437s0007, Araha.0439s0001, Araha.0464s0001, Araha.0488s0003, Araha.0490s0001, Araha.0525s0007, Araha.0525s0012, Araha.0550s0011, Araha.0550s0018, Araha.0550s0046, Araha.0550s0047, Araha.0572s0001, Araha.0579s0004, Araha.0587s0002, Araha.0602s0019, Araha.0617s0002, Araha.0620s0002, Araha.0620s0013, Araha.0625s0001, Araha.0625s0005, Araha.0626s0004, Araha.0626s0005, Araha.0626s0006, Araha.0632s0028,
Araha.0642s0001, Araha.0650s0001, Araha.0650s0005, Araha.0650s0010, Araha.0656s0001, Araha.0656s0009, Araha.0656s0013, Araha.0661s0001, Araha.0689s0003, Araha.0689s0017, Araha.0722s0002, Araha.0740s0004, Araha.0746s0003, Araha.0764s0002, Araha.0764s0005, Araha.0764s0006, Araha.0764s0007, Araha.0764s0010, Araha.0765s0002, Araha.0765s0009, Araha.0773s0002, Araha.0783s0002, Araha.0783s0006, Araha.0783s0009, Araha.0785s0001,
Araha.0792s0004, Araha.0795s0002, Araha.0832s0002, Araha.0832s0003, Araha.0838s0013, Araha.0846s0001, Araha.0850s0007, Araha.0854s0004, Araha.0863s0003, Araha.0863s0010, Araha.0887s0002, Araha.0887s0009, Araha.0887s0011, Araha.0948s0007, Araha.0971s0015, Araha.0971s0018, Araha.10017s0012, Araha.10079s0010, Araha.10082s0001, Araha.10135s0004, Araha.10136s0005, Araha.10139s0002, Araha.10139s0004, Araha.10168s0002, Araha.10186s0003,
Araha.10203s0001, Araha.10203s0007, Araha.10219s0006, Araha.10262s0003, Araha.10263s0002, Araha.10277s0003, Araha.10294s0009, Araha.10294s0012, Araha.10294s0013, Araha.10294s0030, Araha.10308s0004, Araha.10310s0004, Araha.10310s0006, Araha.1036s0002, Araha.10374s0003, Araha.10415s0009, Araha.10415s0010, Araha.10415s0014, Araha.10424s0001, Araha.10429s0002, Araha.10463s0003, Araha.10499s0002, Araha.10499s0009, Araha.1049s0008, Araha.10564s0003,
Araha.10564s0006, Araha.10572s0011, Araha.10586s0002, Araha.10586s0005, Araha.10616s0004, Araha.10616s0007, Araha.10656s0010, Araha.10656s0012, Araha.10683s0005, Araha.10709s0002, Araha.10723s0001, Araha.10736s0007, Araha.10766s0004, Araha.10766s0008, Araha.10766s0009, Araha.10772s0011, Araha.10778s0002, Araha.10780s0003, Araha.10789s0009, Araha.10795s0001, Araha.10825s0005, Araha.10848s0001, Araha.1084s0003, Araha.1084s0013, Araha.1084s0022,
Araha.1084s0037, Araha.10862s0002, Araha.1089s0010, Araha.10914s0001, Araha.10914s0002, Araha.10914s0013, Araha.10914s0024, Araha.10973s0004, Araha.10973s0008, Araha.10973s0009, Araha.1101s0005, Araha.11061s0001, Araha.11084s0001, Araha.11097s0011, Araha.11107s0003, Araha.11116s0002, Araha.11126s0007, Araha.11126s0017, Araha.1122s0010, Araha.1122s0012, Araha.11287s0005, Araha.1128s0002, Araha.11325s0008, Araha.11355s0009, Araha.11355s0010,
Araha.11357s0008, Araha.11357s0009, Araha.11359s0003, Araha.11372s0003, Araha.11372s0005, Araha.1138s0008, Araha.1138s0013, Araha.11408s0001, Araha.11433s0002, Araha.11445s0002, Araha.11451s0003, Araha.11451s0005, Araha.1145s0003, Araha.11492s0002, Araha.11551s0006, Araha.11551s0008, Araha.11551s0011, Araha.1158s0002, Araha.1159s0009, Araha.11630s0004, Araha.11630s0018, Araha.1164s0004, Araha.1164s0005, Araha.1164s0007, Araha.11700s0001,
Araha.11737s0015, Araha.11753s0004, Araha.11756s0001, Araha.11756s0066, Araha.11756s0070, Araha.11756s0071, Araha.11756s0113, Araha.11756s0135, Araha.11756s0179, Araha.11756s0180, Araha.11756s0218, Araha.11756s0231, Araha.11756s0251, Araha.11756s0265, Araha.11756s0274, Araha.11756s0287, Araha.11756s0288, Araha.11756s0293, Araha.11756s0323, Araha.11756s0337, Araha.11756s0361, Araha.11756s0363, Araha.11756s0367, Araha.11756s0368, Araha.11756s0369,
Araha.11756s0374, Araha.11756s0412, Araha.11756s0439, Araha.11782s0001, Araha.11825s0007, Araha.11840s0002, Araha.11900s0012, Araha.11949s0004, Araha.1196s0005, Araha.1196s0006, Araha.1197s0001, Araha.1197s0002, Araha.12033s0006, Araha.12053s0015, Araha.12066s0001, Araha.12072s0004, Araha.12073s0002, Araha.12096s0001, Araha.12096s0004, Araha.12103s0002, Araha.12103s0005, Araha.12115s0001, Araha.12133s0012, Araha.12163s0001, Araha.12168s0010,
Araha.12200s0001, Araha.12204s0001, Araha.12204s0003, Araha.12210s0009, Araha.12210s0010, Araha.12210s0015, Araha.12210s0017, Araha.12210s0020, Araha.12216s0002, Araha.12224s0003, Araha.12231s0004, Araha.12263s0005, Araha.12285s0002, Araha.12289s0001, Araha.12289s0002, Araha.12376s0002, Araha.12408s0001, Araha.1240s0001, Araha.1240s0002, Araha.1240s0005, Araha.12420s0004, Araha.12428s0002, Araha.12428s0006, Araha.12428s0014, Araha.12445s0005,
Araha.12476s0001, Araha.12520s0011, Araha.1252s0001, Araha.1252s0006, Araha.1252s0010, Araha.12544s0002, Araha.12544s0003, Araha.12544s0006, Araha.12575s0001, Araha.12605s0003, Araha.12605s0004, Araha.12605s0015, Araha.12619s0001, Araha.12619s0003, Araha.12619s0006, Araha.12619s0010, Araha.12632s0004, Araha.12632s0011, Araha.12632s0012, Araha.12632s0015, Araha.1264s0005, Araha.12666s0022, Araha.12673s0001, Araha.12691s0003, Araha.12720s0003,
Araha.1272s0003, Araha.1272s0010, Araha.12732s0003, Araha.12732s0005, Araha.12732s0018, Araha.1277s0006, Araha.1277s0007, Araha.12792s0002, Araha.12794s0001, Araha.12824s0006, Araha.12824s0007, Araha.1283s0002, Araha.12913s0002, Araha.12913s0003, Araha.1295s0009, Araha.1295s0010, Araha.1295s0014, Araha.12964s0002, Araha.12970s0005, Araha.12985s0003, Araha.12988s0001, Araha.12988s0004, Araha.1298s0015, Araha.12995s0001, Araha.12995s0003,
Araha.1304s0015, Araha.1306s0005, Araha.13138s0004, Araha.13184s0003, Araha.13184s0009, Araha.13195s0001, Araha.13228s0002, Araha.13232s0004, Araha.1323s0019, Araha.1325s0003, Araha.1325s0010, Araha.13266s0005, Araha.13267s0002, Araha.13267s0006, Araha.13291s0004, Araha.1329s0007, Araha.1329s0015, Araha.13360s0009, Araha.13406s0006, Araha.13428s0007, Araha.13437s0005, Araha.13437s0006, Araha.13466s0001, Araha.13481s0001, Araha.1350s0001,
Araha.13521s0002, Araha.13532s0010, Araha.13537s0001, Araha.1353s0002, Araha.1353s0007, Araha.13651s0003, Araha.13660s0007, Araha.13660s0008, Araha.13660s0009, Araha.13660s0012, Araha.13672s0012, Araha.13672s0013, Araha.13692s0001, Araha.13692s0002, Araha.13692s0013, Araha.13692s0022, Araha.13696s0003, Araha.13717s0001, Araha.1373s0008, Araha.1373s0009, Araha.13755s0005, Araha.13863s0004, Araha.1388s0006, Araha.13904s0002, Araha.13909s0001,
Araha.13920s0003, Araha.13920s0009, Araha.13920s0010, Araha.13924s0004, Araha.13924s0005, Araha.13924s0013, Araha.13948s0001, Araha.13949s0006, Araha.13962s0001, Araha.14017s0001, Araha.14034s0002, Araha.14034s0004, Araha.14034s0005, Araha.1403s0004, Araha.1403s0011, Araha.1403s0012, Araha.1407s0006, Araha.1407s0021, Araha.1407s0026, Araha.1407s0027, Araha.1407s0028, Araha.1407s0042, Araha.1407s0047, Araha.14084s0003, Araha.14107s0001,
Araha.1412s0007, Araha.14169s0008, Araha.1416s0007, Araha.14213s0002, Araha.1421s0006, Araha.1421s0007, Araha.1421s0009, Araha.1421s0013, Araha.14227s0003, Araha.14227s0012, Araha.14256s0004, Araha.14317s0002, Araha.14319s0013, Araha.14319s0014, Araha.1433s0010, Araha.14366s0001, Araha.14376s0005, Araha.14378s0007, Araha.14387s0013, Araha.14387s0015, Araha.14402s0003, Araha.14402s0006, Araha.14402s0007, Araha.14430s0001, Araha.14473s0003,
Araha.1448s0007, Araha.1448s0013, Araha.14524s0001, Araha.14524s0002, Araha.14540s0008, Araha.1454s0004, Araha.14554s0001, Araha.14645s0001, Araha.1474s0005, Araha.1474s0010, Araha.14754s0001, Araha.14754s0004, Araha.14794s0001, Araha.14813s0013, Araha.1483s0004, Araha.1483s0007, Araha.1483s0009, Araha.14840s0003, Araha.14860s0003, Araha.1486s0001, Araha.14910s0003, Araha.14933s0002, Araha.14933s0007, Araha.15021s0001, Araha.15028s0001,
Araha.1503s0009, Araha.1503s0012, Araha.15110s0004, Araha.1512s0003, Araha.15199s0002, Araha.15276s0002, Araha.15314s0002, Araha.15345s0004, Araha.15352s0001, Araha.15352s0002, Araha.15353s0003, Araha.15388s0001, Araha.15388s0002, Araha.15429s0008, Araha.15447s0005, Araha.15447s0009, Araha.15449s0002, Araha.1545s0012, Araha.15535s0001, Araha.15598s0004, Araha.1561s0003, Araha.15624s0005, Araha.15624s0006, Araha.15627s0016, Araha.15627s0027,
Araha.15647s0004, Araha.15651s0006, Araha.15691s0005, Araha.15691s0007, Araha.15695s0004, Araha.15695s0013, Araha.15695s0016, Araha.15705s0009, Araha.15719s0001, Araha.15719s0007, Araha.1578s0007, Araha.1578s0015, Araha.15805s0006, Araha.15805s0008, Araha.15805s0009, Araha.15809s0002, Araha.15811s0005, Araha.15811s0007, Araha.15845s0002, Araha.1589s0001, Araha.15973s0002, Araha.15990s0001, Araha.15990s0005, Araha.15990s0007, Araha.1602s0002,
Araha.16035s0004, Araha.1610s0028, Araha.16110s0008, Araha.16112s0003, Araha.1612s0018, Araha.16136s0002, Araha.16153s0001, Araha.16153s0003, Araha.16153s0004, Araha.1615s0007, Araha.1615s0008, Araha.16220s0002, Araha.16220s0004, Araha.1623s0008, Araha.1631s0001, Araha.16335s0002, Araha.16359s0001, Araha.16452s0004, Araha.16488s0001, Araha.16488s0010, Araha.16488s0011, Araha.1657s0005, Araha.1657s0006, Araha.16647s0004, Araha.16647s0005,
Araha.16649s0002, Araha.16649s0003, Araha.16726s0001, Araha.16775s0001, Araha.16798s0003, Araha.16798s0004, Araha.16799s0004, Araha.16804s0020, Araha.16804s0021, Araha.16821s0001, Araha.16849s0001, Araha.16923s0002, Araha.1696s0003, Araha.17006s0002, Araha.17019s0001, Araha.17078s0002, Araha.17083s0009, Araha.17083s0010, Araha.17146s0001, Araha.17220s0001, Araha.17241s0003, Araha.1729s0001, Araha.1729s0004, Araha.1729s0007, Araha.17302s0001,
Araha.17323s0001, Araha.1735s0006, Araha.17420s0002, Araha.17452s0008, Araha.17454s0002, Araha.17454s0007, Araha.17454s0011, Araha.17461s0012, Araha.17470s0004, Araha.17470s0006, Araha.17470s0013, Araha.17479s0004, Araha.17510s0006, Araha.17556s0001, Araha.17573s0001, Araha.17616s0007, Araha.17616s0008, Araha.17647s0002, Araha.17727s0001, Araha.17735s0004, Araha.17797s0004, Araha.17802s0001, Araha.17825s0006, Araha.17827s0001, Araha.1786s0010,
Araha.1786s0017, Araha.17874s0001, Araha.1787s0004, Araha.1787s0005, Araha.17897s0005, Araha.1790s0007, Araha.17932s0001, Araha.17962s0003, Araha.17962s0005, Araha.17962s0006, Araha.17962s0007, Araha.18004s0004, Araha.18004s0012, Araha.1807s0007, Araha.1807s0009, Araha.1819s0005, Araha.18217s0003, Araha.18229s0003, Araha.1822s0003, Araha.18268s0001, Araha.18268s0002, Araha.18276s0002, Araha.18277s0003, Araha.18277s0004, Araha.18278s0004,
Araha.18278s0011, Araha.18293s0004, Araha.18315s0002, Araha.18319s0002, Araha.18319s0006, Araha.18327s0003, Araha.18327s0004, Araha.18331s0002, Araha.18332s0001, Araha.1835s0016, Araha.18394s0001, Araha.18444s0001, Araha.18448s0004, Araha.18456s0001, Araha.18459s0003, Araha.18459s0009, Araha.18459s0011, Araha.18459s0017, Araha.18459s0020, Araha.18479s0001, Araha.18479s0010, Araha.18479s0012, Araha.18479s0017, Araha.18528s0006, Araha.1852s0002,
Araha.1853s0002, Araha.1853s0009, Araha.18545s0008, Araha.1854s0008, Araha.1857s0002, Araha.18637s0004, Araha.18658s0007, Araha.18670s0002, Araha.18696s0009, Araha.18703s0002, Araha.18703s0004, Araha.18704s0004, Araha.1871s0004, Araha.18750s0007, Araha.18756s0003, Araha.18756s0005, Araha.18756s0011, Araha.1876s0001, Araha.1876s0002, Araha.1876s0006, Araha.18806s0001, Araha.18825s0002, Araha.18828s0002, Araha.18842s0001, Araha.18871s0007,
Araha.1887s0001, Araha.18939s0002, Araha.18948s0002, Araha.18948s0003, Araha.18948s0007, Araha.1895s0001, Araha.18993s0003, Araha.18996s0003, Araha.1905s0002, Araha.1906s0006, Araha.1906s0019, Araha.1906s0020, Araha.19157s0005, Araha.19157s0006, Araha.19157s0008, Araha.19157s0011, Araha.19157s0013, Araha.19188s0002, Araha.19188s0003, Araha.19218s0008, Araha.19245s0003, Araha.19277s0004, Araha.19285s0002, Araha.1929s0004, Araha.19321s0005,
Araha.19321s0007, Araha.19350s0005, Araha.19350s0011, Araha.19413s0001, Araha.19415s0004, Araha.19466s0006, Araha.1946s0002, Araha.1949s0007, Araha.19508s0002, Araha.19508s0004, Araha.1964s0004, Araha.1964s0008, Araha.19731s0002, Araha.1975s0002, Araha.19790s0004, Araha.19812s0003, Araha.19845s0011, Araha.19845s0015, Araha.1985s0002, Araha.19868s0003, Araha.19888s0002, Araha.19929s0001, Araha.19964s0002, Araha.20073s0007, Araha.20140s0001,
Araha.2014s0001, Araha.20205s0001, Araha.20256s0002, Araha.2031s0007, Araha.20329s0002, Araha.20369s0001, Araha.2044s0003, Araha.20460s0002, Araha.2048s0002, Araha.2049s0001, Araha.2050s0001, Araha.2050s0002, Araha.2050s0005, Araha.2050s0006, Araha.20560s0005, Araha.20560s0011, Araha.2056s0003, Araha.20597s0003, Araha.20637s0001, Araha.20697s0002, Araha.20713s0001, Araha.20713s0005, Araha.20765s0006, Araha.20800s0003, Araha.20800s0004,
Araha.20800s0008, Araha.20846s0007, Araha.20846s0008, Araha.20861s0001, Araha.20861s0002, Araha.20986s0004, Araha.2099s0002, Araha.2099s0003, Araha.2099s0004, Araha.2099s0005, Araha.2099s0009, Araha.21010s0002, Araha.21054s0001, Araha.21110s0002, Araha.21147s0012, Araha.2114s0004, Araha.21176s0008, Araha.2117s0006, Araha.21185s0002, Araha.21185s0005, Araha.2124s0004, Araha.2124s0005, Araha.21283s0004, Araha.21283s0005, Araha.21283s0006,
Araha.21295s0002, Araha.21305s0007, Araha.21335s0007, Araha.2133s0009, Araha.21360s0003, Araha.2138s0005, Araha.21478s0001, Araha.21478s0003, Araha.21527s0002, Araha.2152s0021, Araha.2152s0032, Araha.2152s0035, Araha.21552s0003, Araha.21556s0001, Araha.2161s0003, Araha.21679s0008, Araha.21708s0001, Araha.2177s0014, Araha.2177s0015, Araha.21828s0003, Araha.21866s0001, Araha.21880s0001, Araha.2190s0003, Araha.21986s0001, Araha.21986s0005,
Araha.21995s0003, Araha.22000s0002, Araha.22000s0004, Araha.22099s0002, Araha.2210s0003, Araha.2210s0004, Araha.2210s0014, Araha.2210s0022, Araha.2211s0002, Araha.2211s0004, Araha.2214s0012, Araha.2214s0013, Araha.2214s0022, Araha.22206s0002, Araha.22227s0001, Araha.22235s0002, Araha.22287s0003, Araha.22304s0002, Araha.22316s0003, Araha.22347s0002, Araha.2234s0001, Araha.2234s0004, Araha.22416s0001, Araha.22441s0001, Araha.2250s0003,
Araha.2258s0015, Araha.2258s0022, Araha.22650s0004, Araha.22650s0005, Araha.22650s0006, Araha.22650s0011, Araha.22758s0003, Araha.2280s0006, Araha.2292s0005, Araha.22943s0005, Araha.2295s0001, Araha.2296s0011, Araha.2296s0012, Araha.2296s0022, Araha.22999s0007, Araha.23024s0001, Araha.23046s0004, Araha.2310s0003, Araha.2310s0007, Araha.2321s0003, Araha.23239s0003, Araha.23250s0005, Araha.23250s0006, Araha.23269s0001, Araha.23328s0002,
Araha.23328s0004, Araha.23334s0006, Araha.23334s0007, Araha.23334s0010, Araha.23359s0001, Araha.23363s0008, Araha.23368s0026, Araha.23420s0004, Araha.23435s0004, Araha.23435s0008, Araha.23444s0005, Araha.23444s0006, Araha.23444s0011, Araha.23532s0002, Araha.23567s0005, Araha.23593s0002, Araha.2360s0002, Araha.2363s0004, Araha.2369s0003, Araha.2370s0001, Araha.23747s0002, Araha.23752s0002, Araha.23762s0001, Araha.23762s0002, Araha.23785s0002,
Araha.23798s0001, Araha.23810s0009, Araha.23851s0002, Araha.2389s0004, Araha.2389s0010, Araha.2389s0015, Araha.2389s0026, Araha.23974s0001, Araha.23980s0002, Araha.24002s0001, Araha.24034s0001, Araha.24071s0001, Araha.24127s0001, Araha.2412s0003, Araha.24158s0002, Araha.24158s0003, Araha.24158s0010, Araha.24158s0011, Araha.24172s0002, Araha.24237s0001, Araha.24237s0005, Araha.24257s0007, Araha.24337s0008, Araha.24337s0009, Araha.24369s0003,
Araha.24378s0004, Araha.24414s0002, Araha.2449s0001, Araha.2449s0017, Araha.24506s0003, Araha.24506s0004, Araha.2452s0002, Araha.2452s0006, Araha.24544s0001, Araha.24636s0001, Araha.24677s0004, Araha.24682s0003, Araha.24719s0002, Araha.2471s0018, Araha.24747s0001, Araha.2474s0002, Araha.2474s0015, Araha.2474s0016, Araha.24789s0006, Araha.24789s0007, Araha.2479s0001, Araha.2479s0003, Araha.24857s0004, Araha.24857s0006, Araha.24867s0003,
Araha.24867s0005, Araha.24867s0010, Araha.24867s0015, Araha.24867s0019, Araha.2490s0028, Araha.24910s0001, Araha.24929s0003, Araha.2499s0006, Araha.2504s0002, Araha.25051s0002, Araha.2506s0007, Araha.2506s0008, Araha.2506s0010, Araha.2506s0014, Araha.25074s0001, Araha.25074s0002, Araha.25117s0001, Araha.25144s0002, Araha.25182s0001, Araha.25197s0003, Araha.25219s0004, Araha.25255s0001, Araha.25275s0001, Araha.25299s0005, Araha.25370s0001,
Araha.2541s0008, Araha.25436s0001, Araha.25436s0003, Araha.25485s0003, Araha.25486s0002, Araha.25491s0001, Araha.2549s0002, Araha.2549s0004, Araha.2549s0005, Araha.2549s0011, Araha.25537s0001, Araha.2556s0001, Araha.25586s0001, Araha.2561s0007, Araha.2561s0008, Araha.2561s0013, Araha.25686s0001, Araha.25692s0002, Araha.2583s0001, Araha.2584s0003, Araha.2584s0009, Araha.25874s0002, Araha.25874s0006, Araha.2588s0001, Araha.25974s0001

Regulon: Araha.10968s0006 targets
